Pentose and glucuronate interconversions - Gaopeijia maritima
KEGG pathway gmt00040
Organism: Gaopeijia maritima (Prokaryotes > Bacteria > Gemmatimonadota > Gaopeijia)
Derived from the reference map by orthology, which does not show that the pathway is active here.
Only part of this genome's gene assignments is listed here.
Class: Metabolism > Carbohydrate metabolism

## Reactions
* D-Ribulose 5-phosphate <=> D-Xylulose 5-phosphate (R01529, EC 5.1.3.1). Catalysed by ribulose-phosphate 3-epimerase: rpe (V3331_04525).
